MapMan bin: RNA processing > pre-mRNA splicing > spliceosome assembly and disassembly > Intron-Lariat Spliceosome (ILS) complex > helicase component Prp43
Species: Oropetium thomaeum
Database: MapMan bin assignment (PLAZA 5.0)
Identifier: 16.2.7.3.3
Parent bin: RNA processing > pre-mRNA splicing > spliceosome assembly and disassembly > Intron-Lariat Spliceosome (ILS) complex

Genes assigned to this bin (1):
- Ot_Chr4_g01137
